# Bacterial chemotaxis - Nostoc flagelliforme
KEGG pathway nfl02030
Organism: Nostoc flagelliforme (Prokaryotes > Bacteria > Cyanobacteriota > Nostoc)
Genes are placed on KEGG's reference pathway by orthology. The organism may not use every step.
Class: Cellular Processes > Cell motility

Interactions and regulation (reference wiring, genes placed by orthology):
- COO91_07616 [cheA] activates COO91_10207 [cheY] and COO91_03298 [cheB] group (COO91_03298 [cheB], COO91_04169 [cheB], COO91_07001 [cheB], COO91_07612 [cheB], COO91_08861 [cheB], COO91_10326 [cheB], COO91_11258 [cheB], COO91_11266 [cheB], COO91_01500 [cheBR], COO91_08854 [cheBR], COO91_10324 [cheBR], COO91_10892 [cheBR], COO91_11260 [cheBR]) by phosphorylation.
- COO91_03298 [cheB] group activates and inhibits COO91_07614 [mcp] by demethylation.
- COO91_07614 [mcp] activates the complex of COO91_02901 [cheW]/COO91_07615 [cheW] + COO91_07616 [cheA].
- COO91_10207 [cheY] dissociates from COO91_07618 [cheC].
- COO91_03291 [cheR] group (COO91_03291 [cheR], COO91_07000 [cheR], COO91_07610 [cheR], COO91_01500 [cheBR], COO91_08854 [cheBR], COO91_10324 [cheBR], COO91_10892 [cheBR], COO91_11260 [cheBR]) activates and inhibits COO91_07614 [mcp] by methylation.
- D-Ribose activates COO91_08848 [rbsB].

Genes:
- COO91_07614: mcp, methyl-accepting chemotaxis protein [K03406]
- COO91_08848: rbsB, ribose transport system substrate-binding protein [K10439]
- COO91_07616: cheA, two-component system, chemotaxis family, sensor kinase CheA [K03407; EC 2.7.13.3]
- COO91_02901: pilI, twitching motility protein PilI [K03408]
- COO91_07615: cheW, purine-binding chemotaxis protein CheW [K03408]
- COO91_10207: DNA-binding response regulator, OmpR family, containings REC and winged-helix [K03413]
- COO91_07618: cheC, chemotaxis protein CheC [K03410]
- COO91_03298: cheB, two-component system, chemotaxis family, response regulator CheB [K03412; EC 3.1.1.61, 3.5.1.44]
- COO91_04169: cheB, two-component system, chemotaxis family, response regulator CheB [K03412; EC 3.1.1.61, 3.5.1.44]
- COO91_07001: cheB, two-component system, chemotaxis family, response regulator CheB [K03412; EC 3.1.1.61, 3.5.1.44]
- COO91_07612: cheB, two-component system, chemotaxis family, response regulator CheB [K03412; EC 3.1.1.61, 3.5.1.44]
- COO91_08861: cheB, two-component system, chemotaxis family, response regulator CheB [K03412; EC 3.1.1.61, 3.5.1.44]
- COO91_10326: cheB, two-component system, chemotaxis family, response regulator CheB [K03412; EC 3.1.1.61, 3.5.1.44]
- COO91_11258: cheB, two-component system, chemotaxis family, response regulator CheB [K03412; EC 3.1.1.61, 3.5.1.44]
- COO91_11266: cheB, two-component system, chemotaxis family, response regulator CheB [K03412; EC 3.1.1.61, 3.5.1.44]
- COO91_01500: cheBR, two-component system, chemotaxis family, CheB/CheR fusion protein [K13924; EC 2.1.1.80, 3.1.1.61]
- COO91_08854: cheBR, two-component system, chemotaxis family, CheB/CheR fusion protein [K13924; EC 2.1.1.80, 3.1.1.61]
- COO91_10324: cheBR, two-component system, chemotaxis family, CheB/CheR fusion protein [K13924; EC 2.1.1.80, 3.1.1.61]
- COO91_10892: cheBR, two-component system, chemotaxis family, CheB/CheR fusion protein [K13924; EC 2.1.1.80, 3.1.1.61]
- COO91_11260: cheBR, two-component system, chemotaxis family, CheB/CheR fusion protein [K13924; EC 2.1.1.80, 3.1.1.61]
- COO91_03291: cheR, chemotaxis protein methyltransferase CheR [K00575; EC 2.1.1.80]
- COO91_07000: cheBR, two-component system, chemotaxis family, CheB/CheR fusion protein [K00575; EC 2.1.1.80]
- COO91_07610: cheR, chemotaxis protein methyltransferase CheR [K00575; EC 2.1.1.80]
